Organism: Arabidopsis thaliana
Source: MapMan bin assignment (PLAZA 5.0)

Component SNAPC1 (1):
AT3G53270

Component SNAPC3/SRD2 (1):
- SRD2 (snRNA activating complex family protein)

Component SNAPC4 (1):
MYB4R1

MapMan bin: RNA biosynthesis > RNA polymerase II-dependent transcription > transcription initiation > SNAP snRNA transcription factor complex
Identifier: 15.3.3.7
Parent bin: RNA biosynthesis > RNA polymerase II-dependent transcription > transcription initiation
Child terms with annotated genes: RNA biosynthesis > RNA polymerase II-dependent transcription > transcription initiation > SNAP snRNA transcription factor complex > component SNAPC1 (1); RNA biosynthesis > RNA polymerase II-dependent transcription > transcription initiation > SNAP snRNA transcription factor complex > component SNAPC3/SRD2 (1); RNA biosynthesis > RNA polymerase II-dependent transcription > transcription initiation > SNAP snRNA transcription factor complex > component SNAPC4 (1)
